# Propanoate metabolism - Felis catus (domestic cat)
KEGG pathway fca00640
Organism: Felis catus (domestic cat) (Eukaryotes > Animals > Mammals > Carnivora)
The steps and any description are KEGG's general ones. This genome's genes are matched to them by orthology.
Class: Metabolism > Carbohydrate metabolism

## Propanoyl-CoA metabolism, propanoyl-CoA => succinyl-CoA (module M00741, complete in this genome)
1) Propanoyl-CoA => (S)-Methylmalonyl-CoA. ATP + Propanoyl-CoA + HCO3- <=> ADP + Orthophosphate + (S)-Methylmalonyl-CoA (R01859, EC 6.4.1.3). Catalysed by propionyl-CoA carboxylase alpha subunit: PCCA (101080758); propionyl-CoA carboxylase beta subunit: PCCB (101082847).
2) (S)-Methylmalonyl-CoA <=> (R)-Methylmalonyl-CoA. (R)-Methylmalonyl-CoA <=> (S)-Methylmalonyl-CoA (R02765, EC 5.1.99.1). Catalysed by methylmalonyl-CoA/ethylmalonyl-CoA epimerase: MCEE (101085468).
3) (R)-Methylmalonyl-CoA <=> Succinyl-CoA (R00833, EC 5.4.99.2). Catalysed by methylmalonyl-CoA mutase: MMUT (101081046).

## Malonate semialdehyde pathway, propanoyl-CoA => acetyl-CoA (module M00013, partly present)
1) Propanoyl-CoA <=> Propenoyl-CoA. Electron-transferring flavoprotein + Propanoyl-CoA <=> Reduced electron-transferring flavoprotein + Propenoyl-CoA (R04432, EC 1.3.8.1). Catalysed by butyryl-CoA dehydrogenase: ACADS (101082442). Alternatively: Propanoyl-CoA + Oxygen <=> Propenoyl-CoA + Hydrogen peroxide (R12356, EC 1.3.3.6). Catalysed by acyl-CoA oxidase: ACOX3 (101088745), ACOX1 (101082279).
2) Propenoyl-CoA <=> 3-Hydroxypropionyl-CoA. 3-Hydroxypropionyl-CoA <=> Propenoyl-CoA + H2O (R03045, EC 4.2.1.17). Catalysed by enoyl-CoA hydratase: ECHS1 (101089898); enoyl-CoA hydratase / 3-hydroxyacyl-CoA dehydrogenase / 3,2-trans-enoyl-CoA isomerase: EHHADH (101083876); enoyl-CoA hydratase / long-chain 3-hydroxyacyl-CoA dehydrogenase: HADHA (101084701).
3) 3-Hydroxypropionyl-CoA => 3-Hydroxypropanoate. 3-Hydroxypropanoate + CoA <=> 3-Hydroxypropionyl-CoA + H2O (R03158, EC 3.1.2.4). Catalysed by 3-hydroxyisobutyryl-CoA hydrolase: HIBCH (101081824).
4) 3-Hydroxypropanoate <=> 3-Oxopropanoate. Reaction R01608. No gene is listed for this step.
5) 3-Oxopropanoate => Acetyl-CoA. 3-Oxopropanoate + CoA + NAD+ <=> Acetyl-CoA + CO2 + NADH + H+ (R00705, EC 1.2.1.18, 1.2.1.27). Catalysed by malonate-semialdehyde dehydrogenase (acetylating) / methylmalonate-semialdehyde dehydrogenase: ALDH6A1 (101090776). Alternatively: 3-Oxopropanoate + CoA + NADP+ <=> Acetyl-CoA + CO2 + NADPH + H+ (R00706, EC 1.2.1.18). Catalysed by malonate-semialdehyde dehydrogenase (acetylating) / methylmalonate-semialdehyde dehydrogenase: ALDH6A1.

## Further reactions
- Propanoyl-CoA <=> Propionyladenylate. Propionyladenylate + CoA <=> AMP + Propanoyl-CoA (R00926, EC 6.2.1.1, 6.2.1.17). Catalysed by acetyl-CoA synthetase: ACSS2 (101083834), ACSS1 (101089092); propionyl-CoA synthetase: ACSS3 (101093871).
- Propionyladenylate <=> Propanoate. ATP + Propanoate <=> Diphosphate + Propionyladenylate (R01354, EC 6.2.1.1, 6.2.1.17). Catalysed by acetyl-CoA synthetase: ACSS2, ACSS1; propionyl-CoA synthetase: ACSS3.
- Thiamin diphosphate + 2-Oxobutanoate => 2-(alpha-Hydroxypropyl)thiamine diphosphate. 2-Oxobutanoate + Thiamin diphosphate <=> 2-(alpha-Hydroxypropyl)thiamine diphosphate + CO2 (R10996, EC 1.2.4.4). Catalysed by 2-oxoisovalerate dehydrogenase E1 component subunit alpha: BCKDHA (101087186); 2-oxoisovalerate dehydrogenase E1 component subunit beta: BCKDHB (101080635).
- 2-(alpha-Hydroxypropyl)thiamine diphosphate + Enzyme N6-(lipoyl)lysine <=> Enzyme N6-(S-propyldihydrolipoyl)lysine + Thiamin diphosphate (R10997, EC 1.2.4.4). Catalysed by 2-oxoisovalerate dehydrogenase E1 component subunit alpha: BCKDHA; 2-oxoisovalerate dehydrogenase E1 component subunit beta: BCKDHB.
- Enzyme N6-(S-propyldihydrolipoyl)lysine => Enzyme N6-(dihydrolipoyl)lysine + Propanoyl-CoA. Propanoyl-CoA + Enzyme N6-(dihydrolipoyl)lysine <=> CoA + Enzyme N6-(S-propyldihydrolipoyl)lysine (R10998, EC 2.3.1.168). Catalysed by 2-oxoisovalerate dehydrogenase E2 component (dihydrolipoyl transacylase): DBT (101087593).
- Enzyme N6-(dihydrolipoyl)lysine => Enzyme N6-(lipoyl)lysine. Enzyme N6-(dihydrolipoyl)lysine + NAD+ <=> Enzyme N6-(lipoyl)lysine + NADH + H+ (R07618, EC 1.8.1.4). Catalysed by dihydrolipoyl dehydrogenase: DLD (101094004).
- beta-Alanine <=> 3-Oxopropanoate. beta-Alanine + 2-Oxoglutarate <=> 3-Oxopropanoate + L-Glutamate (R00908, EC 2.6.1.19). Catalysed by 4-aminobutyrate aminotransferase / (S)-3-amino-2-methylpropionate transaminase: ABAT (101089064).
- Acetyl-CoA => Malonyl-CoA. ATP + Acetyl-CoA + HCO3- <=> ADP + Orthophosphate + Malonyl-CoA (R00742, EC 6.4.1.2). Catalysed by acetyl-CoA carboxylase / biotin carboxylase 2: ACACB (101086680); acetyl-CoA carboxylase / biotin carboxylase 1: ACACA (101083046).
- Malonyl-CoA => Acetyl-CoA. Malonyl-CoA <=> Acetyl-CoA + CO2 (R00233, EC 4.1.1.9). Catalysed by malonyl-CoA decarboxylase: MLYCD (101086616).
- (S)-Methylmalonyl-CoA => Propanoyl-CoA. (S)-Methylmalonyl-CoA <=> Propanoyl-CoA + CO2 (R00923, EC 4.1.1.-). Catalysed by ethylmalonyl-CoA/methylmalonyl-CoA decarboxylase: ECHDC1 (101086310).
- (S)-Methylmalonate semialdehyde => Propanoyl-CoA. (S)-Methylmalonate semialdehyde + CoA + NAD+ <=> Propanoyl-CoA + CO2 + NADH + H+ (R00935, EC 1.2.1.27). Catalysed by malonate-semialdehyde dehydrogenase (acetylating) / methylmalonate-semialdehyde dehydrogenase: ALDH6A1.
- Succinate <=> Succinyl-CoA. GTP + Succinate + CoA <=> GDP + Orthophosphate + Succinyl-CoA (R00432, EC 6.2.1.4). Catalysed by succinyl-CoA synthetase alpha subunit: SUCLG1 (101084188); succinyl-CoA synthetase beta subunit: SUCLA2 (101096373), SUCLG2 (101088732).
- 2-Hydroxybutanoic acid <=> 2-Oxobutanoate. 2-Hydroxybutanoic acid + NAD+ <=> 2-Oxobutanoate + NADH + H+ (R01000, EC 1.1.1.27). Catalysed by L-lactate dehydrogenase: LDHB (101092373), LDHA (101100248), LDHAL6B (101086566), LDHC (101100667), LDHAL6A (109492041).

## Compounds on the reference map, across all species
Acetyl-CoA; Oxaloacetate; Succinate; Thiamin diphosphate; Malonyl-CoA; Succinyl-CoA; beta-Alanine; Propanoyl-CoA; 2-Oxobutanoate; Glycerone phosphate; Propanoate; (S)-Lactate; 3-Oxopropanoate; (S)-Lactaldehyde; Propanal; Acrylic acid; Methylglyoxal; Propane-1,2-diol; (S)-Methylmalonyl-CoA; Propynoate; Lactoyl-CoA; Propenoyl-CoA; 3-Hydroxypropanoate; (R)-Methylmalonyl-CoA; Methylmalonate; 2-Methylcitrate; beta-Alanyl-CoA; Propanoyl phosphate; (Z)-But-2-ene-1,2,3-tricarboxylate; (2S,3R)-3-Hydroxybutane-1,2,3-tricarboxylate; Hydroxyacetone; 3-Hydroxypropionyl-CoA; Propane-1-ol; Propionyladenylate; 2-Hydroxybutanoic acid; 3-Oxopropionyl-CoA; (S)-Methylmalonate semialdehyde; Enzyme N6-(lipoyl)lysine; Enzyme N6-(dihydrolipoyl)lysine; 2-(alpha-Hydroxypropyl)thiamine diphosphate; Enzyme N6-(S-propyldihydrolipoyl)lysine; 2-Methyl-trans-aconitate

## Modules complete in this genome
- Propanoyl-CoA metabolism, propanoyl-CoA => succinyl-CoA (M00741)

## Related pathways
- Glycolysis / Gluconeogenesis; Citrate cycle (TCA cycle); Glycine, serine and threonine metabolism; Cysteine and methionine metabolism; Valine, leucine and isoleucine degradation; beta-Alanine metabolism; Pyruvate metabolism; Pantothenate and CoA biosynthesis
